# 2-Oxoglutarate Decarboxylation to Succinyl-CoA (PW336754)

Organism: Neisseria subflava NJ9703
Category: Metabolic
Propagated by homology from PW002108

## Compounds and other labels in the diagram
a [2-oxoglutarate dehydrogenase E2 protein] N6-dihydrolipoyl-L-lysine; a [2-oxoglutarate dehydrogenase E2 protein] N6-lipoyl-L-lysine; a [2-oxoglutarate dehydrogenase E2 protein] N6-S-succinyldihydrolipoyl-L-lysine; Carbon dioxide; Coenzyme A; Hydrogen Ion; NAD; NADH; Oxoglutaric acid; Succinyl-CoA

## Summary
2-oxoglutarate dehydrogenase complex is consisted of oxoglutarate decarboxylase, dihydrolipoyl succinyltransferase and dihydrolipoyl dehydrogenase), which is a rate-limiting enzyme of the citric acid cycle (TCA cycle) in prokaryote. The reaction that catalyzed by 2-oxoglutarate dehydrogenase complex can be generalized as 2-oxoglutarate + coenzyme A + NAD+ → succinyl-CoA + CO2 + NADH. During the OGDHC reaction cycle, 2-oxoglutarate is bound and decarboxylated by E1(o), a thiamin-diphosphate cofactor containing enzyme. The succinyl group is transferred to the lipoyl domain of E2(o) where it is carried to the active site and transferred to coenzyme A, forming succinyl-CoA. During this transfer the lipoyl group is reduced to dihydrolipoyl. The succinyl-CoA is released and the lipoyl domain of E2(o) is oxidized by E3 via transfer of protons to NAD, forming NADH and regenerating the lipoyl group back to lipoyllysine for another cycle. Under aerobic growth conditions the OGDHC not only catalyzes a key reaction in the TCA cycle, it also provides succinyl-CoA for methionine and lysine biosynthesis, the latter pathway also leading to peptidoglycan biosynthesis. The synthesis of the OGDHC is repressed by anaerobiosis and is also subject to glucose repression. It is induced by aerobic growth on acetate. (EcoCyc)